# Cell division > meiotic recombination > meiotic crossover > RTR Holliday junction dissolution complex > topoisomerase component TOP3-alpha

Organism: Zea mays
Source: MapMan bin assignment (MapMan store resource 537)

Genes assigned to this bin (1):
- LOC100273582 (DNA topoisomerase 3-alpha)

Identifier: 13.3.5.3.2
Parent bin: Cell division > meiotic recombination > meiotic crossover > RTR Holliday junction dissolution complex
